Galactose metabolism in Entamoeba invadens IP1

Class: Carbohydrate metabolism. Proteins placed by automatic annotation (unreviewed entries).

Member: UDP-glucose 4-epimerase (EC 5.1.3.2). Genes: EIN_097240 (A0A0A1U0Q5), EIN_097350 (A0A0A1U429)
  UDP-alpha-D-glucose = UDP-alpha-D-galactose [RHEA:22168]
